Glycerol degradation via glycerol kinase pathway in Onchocerca flexuosa

Class: Polyol metabolism. Proteins placed by automatic annotation (unreviewed entries).

Sub-pathway: sn-glycerol 3-phosphate from glycerol
Step 1 of 1: glycerol kinase (EC 2.7.1.30). Genes: OFLC_LOCUS2645 (A0A183H584)
  glycerol + ATP = sn-glycerol 3-phosphate + ADP + H(+) [RHEA:21644]

Not placed at a step:
Other members. Genes: X798_02889 (A0A238BXP5)
